Organism: Cryobacterium frigoriphilum. Proteins placed by automatic annotation (unreviewed entries).

Other members. Genes: rfbD (E3T55_08250, A0A4R9A2N8)

Pathway: dTDP-L-rhamnose biosynthesis (carbohydrate biosynthesis) in Cryobacterium frigoriphilum.
